A KEGG organism pathway
Organism: Burkholderia vietnamiensis G4 (Prokaryotes > Bacteria > Betaproteobacteria > Burkholderia)
Projected from a reference pathway through KEGG orthologs, so not all of it need apply to this organism.

Reaction sequence 1
1. Hydroxyproline <=> cis-4-Hydroxy-D-proline (R03296, EC 5.1.1.8). Catalysed by 4-hydroxyproline epimerase: Bcep1808_4702.
2. cis-4-Hydroxy-D-proline => 1-Pyrroline-4-hydroxy-2-carboxylate. cis-4-Hydroxy-D-proline + Acceptor <=> 1-Pyrroline-4-hydroxy-2-carboxylate + Reduced acceptor (R11428, EC 1.5.99.-). Catalysed by D-hydroxyproline dehydrogenase subunit beta: Bcep1808_4703; D-hydroxyproline dehydrogenase subunit alpha: Bcep1808_4705; D-hydroxyproline dehydrogenase subunit gamma: Bcep1808_4704, Bcep1808_3403, Bcep1808_4072.
3. 1-Pyrroline-4-hydroxy-2-carboxylate => 2,5-Dioxopentanoate. 1-Pyrroline-4-hydroxy-2-carboxylate + H2O <=> 2,5-Dioxopentanoate + Ammonia (R02280, EC 3.5.4.22). Catalysed by 1-pyrroline-4-hydroxy-2-carboxylate deaminase: Bcep1808_6576.
4. 2,5-Dioxopentanoate => 2-Oxoglutarate. 2,5-Dioxopentanoate + NADP+ + H2O <=> 2-Oxoglutarate + NADPH + H+ (R00264, EC 1.2.1.26). Catalysed by 2,5-dioxopentanoate dehydrogenase: Bcep1808_4700, Bcep1808_3562.

Further reactions
- D-Ornithine <=> 5-Amino-2-oxopentanoic acid. D-Ornithine + 2-Oxo acid <=> 5-Amino-2-oxopentanoic acid + D-Amino acid (R02459, EC 2.6.1.21). Catalysed by D-alanine transaminase: Bcep1808_2988.
- D-Arginine <=> 5-Guanidino-2-oxopentanoate. D-Arginine + 2-Oxo acid <=> 5-Guanidino-2-oxopentanoate + D-Amino acid (R02924, EC 2.6.1.21). Catalysed by D-alanine transaminase: Bcep1808_2988.
- L-Arginine <=> D-Arginine (R00567, EC 5.1.1.10). Catalysed by amino-acid racemase: Bcep1808_2223.
- L-Alanine <=> D-Alanine (R00401, EC 5.1.1.1). Catalysed by alanine racemase: Bcep1808_6675, Bcep1808_4643, Bcep1808_1945.
- D-Alanine <=> Pyruvate. D-Alanine + 2-Oxoglutarate <=> Pyruvate + D-Glutamate (R01148, EC 2.6.1.21). Catalysed by D-alanine transaminase: Bcep1808_2988.
- D-Alanine => D-Alanyl-D-alanine. ATP + 2 D-Alanine <=> ADP + Orthophosphate + D-Alanyl-D-alanine (R01150, EC 6.3.2.4). Catalysed by D-alanine-D-alanine ligase: Bcep1808_0537.
- D-Alanine <=> Pyruvate. D-Amino acid + Pyruvate <=> 2-Oxo acid + D-Alanine (R01344, EC 2.6.1.21). Catalysed by D-alanine transaminase: Bcep1808_2988.
- L-Glutamine <=> D-Glutamine (R00579, EC 5.1.1.10). Catalysed by amino-acid racemase: Bcep1808_2223.
- D-Glutamine => D-Glutamate. D-Glutamine + H2O <=> D-Glutamate + Ammonia (R01579, EC 3.5.1.2). Catalysed by glutaminase: Bcep1808_3320.
- D-Glutamate => UDP-N-acetylmuramoyl-L-alanyl-D-glutamate. ATP + UDP-N-acetylmuramoyl-L-alanine + D-Glutamate <=> ADP + Orthophosphate + UDP-N-acetylmuramoyl-L-alanyl-D-glutamate (R02783, EC 6.3.2.9). Catalysed by UDP-N-acetylmuramoylalanine--D-glutamate ligase: Bcep1808_0533.
- D-Glutamate => N-Acetyl-D-glutamate. D-Glutamate + Acetyl-CoA <=> N-Acetyl-D-glutamate + CoA (R13096, EC 2.3.1.-). Catalysed by D-glutamate N-acetyltransferase: Bcep1808_4935.
- L-Glutamate <=> D-Glutamate (R00260, EC 5.1.1.3). Catalysed by glutamate racemase: Bcep1808_2282.
- L-Serine <=> D-Serine (R00589, EC 5.1.1.10). Catalysed by amino-acid racemase: Bcep1808_2223.
- D-Serine <=> Pyruvate. D-Serine <=> Pyruvate + Ammonia (R00221, EC 4.3.1.18). Catalysed by D-serine dehydratase: Bcep1808_3327, Bcep1808_2847.
- L-Ornithine <=> D-Ornithine (R00672, EC 5.1.1.10). Catalysed by amino-acid racemase: Bcep1808_2223.
- D-Phenylalanine => Phenylpyruvate. D-Phenylalanine + H2O + Quinone <=> Phenylpyruvate + Ammonia + Hydroquinone (R01374, EC 1.4.5.1). Catalysed by D-amino-acid dehydrogenase: Bcep1808_6673, Bcep1808_0985.
- D-Phenylalanine <=> Phenylpyruvate. D-Phenylalanine + 2-Oxoglutarate <=> Phenylpyruvate + D-Glutamate (R01582, EC 2.6.1.21). Catalysed by D-alanine transaminase: Bcep1808_2988.
- L-Cysteine <=> D-Cysteine (R00903, EC 5.1.1.10). Catalysed by amino-acid racemase: Bcep1808_2223.
- LL-2,6-Diaminoheptanedioate <=> meso-2,6-Diaminoheptanedioate (R02735, EC 5.1.1.7). Catalysed by diaminopimelate epimerase: Bcep1808_3168.
- meso-2,6-Diaminoheptanedioate => L-Lysine. meso-2,6-Diaminoheptanedioate <=> L-Lysine + CO2 (R00451, EC 4.1.1.20). Catalysed by diaminopimelate decarboxylase: Bcep1808_5368, Bcep1808_5759.
- L-Lysine <=> D-Lysine (R00460, EC 5.1.1.10). Catalysed by amino-acid racemase: Bcep1808_2223.
- D-Lysine => 6-Amino-2-oxohexanoate. D-Lysine + 2-Oxo acid <=> 6-Amino-2-oxohexanoate + D-Amino acid (R02851, EC 2.6.1.21). Catalysed by D-alanine transaminase: Bcep1808_2988.

Name of this pathway: D-Amino acid metabolism - Burkholderia vietnamiensis G4
KEGG pathway bvi00470
Class: Metabolism > Metabolism of other amino acids

Modules complete in this genome
- Hydroxyproline degradation, trans-4-hydroxy-L-proline => 2-oxoglutarate (M00948)
